Methane metabolism - Agromyces archimandritae
KEGG pathway aarc00680
Organism: Agromyces archimandritae (Prokaryotes > Bacteria > Actinomycetota > Agromyces)
Projected from a reference pathway through KEGG orthologs, so not all of it need apply to this organism.
Class: Metabolism > Energy metabolism

Methane is metabolized principally by methanotrophs and methanogens in the global carbon cycle. Methanotrophs consume methane as the only source of carbon, while methanogens produce methane as a metabolic byproduct. Methylotrophs, which are microorganisms that can obtain energy for growth by oxidizing one-carbon compounds, such as methanol and methane, are situated between methanotrophs and methanogens. Methanogens can obtain energy for growth by converting a limited number of substrates to methane under anaerobic conditions. Three types of methanogenic pathways are known: CO2 to methane, methanol to methane, and acetate to methane. Methanogens use 2-mercaptoethanesulfonate (CoM; coenzyme M) as the terminal methyl carrier in methanogenesis and have four enzymes for CoM biosynthesis. Coenzyme B-Coenzyme M heterodisulfide reductase (Hdr), requiring for the final reaction steps of methanogenic pathway, is divided into two types: cytoplasmic HdrABC in most methanogens and membrane-bound HdrED in Methanosarcina species. In methanotrophs and methyltrophs methane is oxidized to form formaldehyde, which is at the diverging point for further oxidation to CO2 for energy source and assimilation for biosynthesis. There are three pathways that convert formaldehyde to C2 or C3 compounds: serine pathway, ribulose monophosphate pathway, and xylulose monophosphate pathway. The first two pathways are found in prokaryotes and the third is found in yeast. As a special case of methylotrophs, various amines can be used as carbon sources in trimethylamine metabolism.

## Serine biosynthesis, glycerate-3P => serine (module M00020, complete in this genome)
1) 3-Phospho-D-glycerate => 3-Phosphonooxypyruvate. 3-Phospho-D-glycerate + NAD+ <=> 3-Phosphonooxypyruvate + NADH + H+ (R01513, EC 1.1.1.95). Catalysed by D-3-phosphoglycerate dehydrogenase / 2-oxoglutarate reductase: G127AT_13915.
2) 3-Phosphonooxypyruvate => O-Phospho-L-serine. O-Phospho-L-serine + 2-Oxoglutarate <=> 3-Phosphonooxypyruvate + L-Glutamate (R04173, EC 2.6.1.52). Catalysed by phosphoserine aminotransferase: G127AT_11930.
3) O-Phospho-L-serine => L-Serine. O-Phospho-L-serine + H2O <=> L-Serine + Orthophosphate (R00582, EC 3.1.3.3). Catalysed by phosphoserine phosphatase: serB (G127AT_00170).

## Formaldehyde assimilation, ribulose monophosphate pathway (module M00345, partly present)
1) D-Ribulose 5-phosphate + Formaldehyde => D-arabino-Hex-3-ulose 6-phosphate. Reaction R05338. No gene is listed for this step.
2) D-arabino-Hex-3-ulose 6-phosphate => D-Fructose 6-phosphate. Reaction R05339. No gene is listed for this step.
3) D-Fructose 6-phosphate => D-Fructose 1,6-bisphosphate. ATP + D-Fructose 6-phosphate <=> ADP + D-Fructose 1,6-bisphosphate (R00756, EC 2.7.1.11). Catalysed by ATP-dependent phosphofructokinase / diphosphate-dependent phosphofructokinase: G127AT_02295.
4) D-Fructose 1,6-bisphosphate <=> D-Glyceraldehyde 3-phosphate. D-Fructose 1,6-bisphosphate <=> Glycerone phosphate + D-Glyceraldehyde 3-phosphate (R01068, EC 4.1.2.13). Catalysed by fructose-bisphosphate aldolase, class II: fbaA (G127AT_12955).

## Further reactions
* Glycine => L-Serine. 5,10-Methylenetetrahydrofolate + Glycine + H2O <=> Tetrahydrofolate + L-Serine (R00945, EC 2.1.2.1). Catalysed by glycine hydroxymethyltransferase: G127AT_11595.
* 2-Phospho-D-glycerate <=> Phosphoenolpyruvate. 2-Phospho-D-glycerate <=> Phosphoenolpyruvate + H2O (R00658, EC 4.2.1.11). Catalysed by enolase 1/2/3: eno (G127AT_12785).
* Oxaloacetate => (S)-Malate. (S)-Malate + NAD+ <=> Oxaloacetate + NADH + H+ (R00342, EC 1.1.1.37). Catalysed by malate dehydrogenase: G127AT_05105.
* Acetate <=> Acetyl phosphate. ATP + Acetate <=> ADP + Acetyl phosphate (R00315, EC 2.7.2.1). Catalysed by acetate kinase: G127AT_11260.
* Acetyl phosphate <=> Acetyl-CoA. Acetyl-CoA + Orthophosphate <=> CoA + Acetyl phosphate (R00230, EC 2.3.1.8). Catalysed by phosphate acetyltransferase: pta (G127AT_11255).
* Acetate <=> Acetyl-CoA. ATP + Acetate + CoA <=> AMP + Diphosphate + Acetyl-CoA (R00235, EC 6.2.1.1). Catalysed by acetyl-CoA synthetase: acs (G127AT_04140).
* Coenzyme F420-0 => Coenzyme F420-1. Coenzyme F420-0 + GTP + L-Glutamate <=> Coenzyme F420-1 + GDP + Orthophosphate (R09399, EC 6.3.2.31). Catalysed by dehydro coenzyme F420 reductase / coenzyme F420-0:L-glutamate ligase / coenzyme F420-1:gamma-L-glutamate ligase: cofE (G127AT_06815).
* Coenzyme F420-1 => Coenzyme F420. Coenzyme F420-1 + GTP + L-Glutamate <=> Coenzyme F420 + GDP + Orthophosphate (R09400, EC 6.3.2.34). Catalysed by dehydro coenzyme F420 reductase / coenzyme F420-0:L-glutamate ligase / coenzyme F420-1:gamma-L-glutamate ligase: cofE.
* (2R)-O-Phospho-3-sulfolactate => (2R)-3-Sulfolactate. (2R)-O-Phospho-3-sulfolactate + H2O <=> (2R)-3-Sulfolactate + Orthophosphate (R05789, EC 3.1.3.71). Catalysed by 2-phosphosulfolactate phosphatase: G127AT_04720.
* (2R)-3-Sulfolactate => 3-Sulfopyruvate. (2R)-3-Sulfolactate + NAD+ <=> 3-Sulfopyruvate + NADH + H+ (R07136, EC 1.1.1.37). Catalysed by malate dehydrogenase: G127AT_05105.
* D-Fructose 1,6-bisphosphate => D-Fructose 6-phosphate. D-Fructose 1,6-bisphosphate + H2O <=> D-Fructose 6-phosphate + Orthophosphate (R00762, EC 3.1.3.11). Catalysed by fructose-1,6-bisphosphatase II: glpX (G127AT_12960).
* L-Serine => 5,10-Methylenetetrahydromethanopterin. L-Serine + 5,6,7,8-Tetrahydromethanopterin <=> 5,10-Methylenetetrahydromethanopterin + Glycine + H2O (R09099, EC 2.1.2.1). Catalysed by glycine hydroxymethyltransferase: G127AT_11595.
* 2-Phospho-D-glycerate <=> 3-Phospho-D-glycerate (R01518, EC 5.4.2.11). Catalysed by 2,3-bisphosphoglycerate-dependent phosphoglycerate mutase: G127AT_11765.
* Dehydro coenzyme F420-0 => Coenzyme F420-0. Coenzyme F420-0 + FMN <=> Dehydro coenzyme F420-0 + Reduced FMN (R12720, EC 1.3.8.17). Catalysed by dehydro coenzyme F420 reductase / coenzyme F420-0:L-glutamate ligase / coenzyme F420-1:gamma-L-glutamate ligase: cofE.

## Modules complete in this genome
* Serine biosynthesis, glycerate-3P => serine (M00020)
